Organism: Trifolium pratense
Source: MapMan bin assignment (PLAZA 5.0)

Genes assigned to this bin (1):
- TPR.G23247

MapMan bin: Protein homeostasis > protein quality control > smallHsp holdase chaperone activities > class-C-IV protein
Identifier: 19.1.8.4
Parent bin: Protein homeostasis > protein quality control > smallHsp holdase chaperone activities
